MapMan bin: Protein translocation > chloroplast > inner envelope TIC translocation system > TIC-20 complex
Species: Lonicera japonica
Database: MapMan bin assignment (PLAZA 5.0)
Identifier: 23.1.3.1
Parent bin: Protein translocation > chloroplast > inner envelope TIC translocation system
Child terms with annotated genes: Protein translocation > chloroplast > inner envelope TIC translocation system > TIC-20 complex > component Tic20-I/IV (2); Protein translocation > chloroplast > inner envelope TIC translocation system > TIC-20 complex > component Tic100 (1); Protein translocation > chloroplast > inner envelope TIC translocation system > TIC-20 complex > component Tic56 (1)

Protein translocation > chloroplast > inner envelope TIC translocation system > TIC-20 complex > component Tic20-I/IV (2):
- Lj1C261G5
- Lj1A261T31

Protein translocation > chloroplast > inner envelope TIC translocation system > TIC-20 complex > component Tic100 (1):
- Lj1A221T47

Protein translocation > chloroplast > inner envelope TIC translocation system > TIC-20 complex > component Tic56 (1):
Lj3A863T42
